Organism: Avicennia marina
Source: MapMan bin assignment (PLAZA 5.0)

Genes assigned to this bin (1):
- MSTRG.18423

MapMan bin: Redox homeostasis > controlled reactive oxygen generation > xanthine dehydrogenase
Identifier: 10.1.2
Parent bin: Redox homeostasis > controlled reactive oxygen generation
